One subsystem of EMBL GEMs Fontimonas thermophila DSM 23609, a genome-scale metabolic model of Fontimonas thermophila DSM 23609: 34 reactions and 27 genes.
The model file names no subsystems; reactions are grouped by the subsystem or pathway that their identifiers have in BiGG, VMH, KEGG or MetaCyc, so a group may be only a fragment of its pathway.

reaction | equation | compartment | EC | gene rule | PMID
Acetylornithine deacetylase | N2-Acetyl-L-ornithine + H2O => Acetate + Ornithine | cytosol | 3.5.1.16 | WP_091532430.1 | -
Ornithine carbamoyltransferase | Carbamoyl phosphate + Ornithine <=> L-Citrulline + H+ + Phosphate | cytosol | 2.1.3.3 | WP_091532863.1 | -
Argininosuccinate synthase | L-Aspartate + ATP + L-Citrulline => AMP + N(omega)-(L-Arginino)succinate + H+ + Diphosphate | cytosol | 6.3.4.5 | WP_091535706.1 | -
Argininosuccinate lyase | N(omega)-(L-Arginino)succinate <=> L-Arginine + Fumarate | cytosol | 4.3.2.1 | WP_091533709.1 | -
Arginine decarboxylase | L-Arginine + H+ => Agmatine + CO2 | cytosol | 4.1.1.19 | WP_091533686.1 | -
Arginine succinyltransferase | L-Arginine + Succinyl-CoA => Coenzyme A + H+ + N2-Succinyl-L-arginine | cytosol | 2.3.1.109 | WP_091532428.1 | -
Succinylarginine dihydrolase | 2 H+ + 2 H2O + N2-Succinyl-L-arginine => CO2 + 2 Ammonium + N2-Succinyl-L-ornithine | cytosol | 3.5.3.23 | WP_091532484.1 or WP_091532487.1 | -
Succinylornithine transaminase | 2-Oxoglutarate + N2-Succinyl-L-ornithine => L-Glutamate + N2-Succinyl-L-glutamate 5-semialdehyde | cytosol | 2.6.1.81 | WP_091532484.1 or WP_091532487.1 | -
N-acetylglutamate synthase | Acetyl-CoA + L-Glutamate => N-Acetyl-L-glutamate + Coenzyme A + H+ | cytosol | 2.3.1.1 | WP_091532274.1 or WP_091535012.1 | -
Acetylglutamate kinase | N-Acetyl-L-glutamate + ATP => N-Acetyl-L-glutamyl 5-phosphate + ADP | cytosol | 2.7.2.8 | WP_091533580.1 | -
N-acetyl-g-glutamyl-phosphate reductase | N-Acetyl-L-glutamate 5-semialdehyde + Nicotinamide adenine dinucleotide phosphate + Phosphate <=> N-Acetyl-L-glutamyl 5-phosphate + H+ + Nicotinamide adenine dinucleotide phosphate - reduced | cytosol | 1.2.1.38 | WP_091533652.1 | -
Acetylornithine transaminase | N2-Acetyl-L-ornithine + 2-Oxoglutarate <=> N-Acetyl-L-glutamate 5-semialdehyde + L-Glutamate | cytosol | 2.6.1.11 | WP_091532484.1 | -
N-acetylornithine deacetylase | N-Acetyl-L-glutamate 5-semialdehyde + H2O => Acetate + L-Glutamate 5-semialdehyde | cytosol | - | WP_091532430.1 | -
L-glutamate 5-semialdehyde dehydratase (spontaneous) | L-Glutamate 5-semialdehyde => 1-Pyrroline-5-carboxylate + H+ + H2O | cytosol | - | none (spontaneous) | -
1-pyrroline-5-carboxylate dehydrogenase | 1-Pyrroline-5-carboxylate + 2 H2O + Nicotinamide adenine dinucleotide => L-Glutamate + H+ + Nicotinamide adenine dinucleotide - reduced | cytosol | 1.5.1.12 | WP_091533206.1 | -
Glutamate 5-kinase | ATP + L-Glutamate => ADP + L-Glutamate 5-phosphate | cytosol | 2.7.2.11 | WP_091535983.1 | -
Glutamate-5-semialdehyde dehydrogenase | L-Glutamate 5-phosphate + H+ + Nicotinamide adenine dinucleotide phosphate - reduced => L-Glutamate 5-semialdehyde + Nicotinamide adenine dinucleotide phosphate + Phosphate | cytosol | 1.2.1.41 | WP_091533309.1 | -
Pyrroline-5-carboxylate reductase | 1-Pyrroline-5-carboxylate + 2 H+ + Nicotinamide adenine dinucleotide phosphate - reduced => Nicotinamide adenine dinucleotide phosphate + L-Proline | cytosol | 1.5.1.2 | WP_091533241.1 | -
Proline dehydrogenase | Flavin adenine dinucleotide oxidized + L-Proline => 1-Pyrroline-5-carboxylate + Flavin adenine dinucleotide reduced + H+ | cytosol | 1.5.99.8 | WP_091533206.1 | -
Succinylglutamic semialdehyde dehydrogenase | H2O + Nicotinamide adenine dinucleotide + N2-Succinyl-L-glutamate 5-semialdehyde => 2 H+ + Nicotinamide adenine dinucleotide - reduced + N2-Succinyl-L-glutamate | cytosol | 1.2.1.71 | WP_091532426.1 | -
Succinylglutamate desuccinylase | H2O + N2-Succinyl-L-glutamate => L-Glutamate + Succinate | cytosol | 3.5.1.96 | - | -
Adenosylmethionine decarboxylase | S-Adenosyl-L-methionine + H+ => S-Adenosylmethioninamine + CO2 | cytosol | 4.1.1.50 | WP_091533314.1 | -
Spermidine synthase | S-Adenosylmethioninamine + Putrescine => 5-Methylthioadenosine + H+ + Spermidine | cytosol | 2.5.1.16 | WP_091533683.1 | -
5  methylthioadenosine phosphorylase | 5-Methylthioadenosine + Phosphate => Adenine + 5-Methylthio-5-deoxy-D-ribose 1-phosphate | cytosol | 2.4.2.28 | WP_091535160.1 | -
5-methylthioribose-1-phosphate isomerase | 5-Methylthio-5-deoxy-D-ribose 1-phosphate <=> 5-Methylthio-5-deoxy-D-ribulose 1-phosphate | cytosol | 5.3.1.23 | WP_091531749.1 | -
5-Methylthio-5-deoxy-D-ribulose 1-phosphate dehydratase | 5-Methylthio-5-deoxy-D-ribulose 1-phosphate => H2O + 2,3-diketo-5-methylthio-1-phosphopentane | cytosol | 4.2.1.109 | - | -
2,3-diketo-5-methylthio-1-phosphopentane degradation reaction | H2O + O2 + 2,3-diketo-5-methylthio-1-phosphopentane => Formate + 2 H+ + Phosphate + 2-keto-4-methylthiobutyrate | cytosol | - | - | -
Aminopeptidase (pro-gly) | H2O + L-Prolinylglycine => Glycine + L-Proline | cytosol | - | WP_091532764.1 | -
Arginine decarboxylase | L-Arginine + H+ => Agmatine + CO2 | periplasm | 4.1.1.19 | WP_091533686.1 | -
Carbamoyl-phosphate synthase (glutamine-hydrolysing) | 2 ATP + L-Glutamine + H2O + Bicarbonate => 2 ADP + Carbamoyl phosphate + L-Glutamate + 2 H+ + Phosphate | cytosol | 6.3.5.5 | WP_091531612.1 or WP_091531616.1 or (WP_091531612.1 and WP_091531616.1) | -
Putrescine Transaminase | 2-Oxoglutarate + Putrescine => 4-Aminobutanal + L-Glutamate | cytosol | 2.6.1.82 | - | -
Aminobutyraldehyde dehydrogenase | 4-Aminobutanal + H2O + Nicotinamide adenine dinucleotide => 4-Aminobutanoate + 2 H+ + Nicotinamide adenine dinucleotide - reduced | cytosol | 1.2.1.3 | WP_091533507.1 or WP_091533510.1 or WP_091535938.1 | -
Succinate-semialdehyde dehydrogenase (NAD) | H2O + Nicotinamide adenine dinucleotide + Succinic semialdehyde => 2 H+ + Nicotinamide adenine dinucleotide - reduced + Succinate | cytosol | 1.2.1.24 | WP_091533507.1 | -
Succinate-semialdehyde dehydrogenase (NADP) | H2O + Nicotinamide adenine dinucleotide phosphate + Succinic semialdehyde => 2 H+ + Nicotinamide adenine dinucleotide phosphate - reduced + Succinate | cytosol | 1.2.1.79 | WP_091533507.1 | -

Subsystem: Arginine and proline metabolism